Gut microbiome atlas model msp_0502: D-Glutamine and D-glutamate metabolism
Organism: unclassified Bacteroides (metagenomic species pangenome msp_0502)
3 reactions.
The model file names no subsystems; reactions are grouped by the subsystem or pathway that their identifiers have in BiGG, VMH, KEGG or MetaCyc, so a group may be only a fragment of its pathway.

- L-Glutamate ⇌ D-Glutamate in the cytosol. L-Glutamate racemase (EC 5.1.1.3), no gene assigned.
- ATP + D-Glutamate + UDP-N-acetylmuramoyl-L-alanine → ADP + Phosphate + H+ + UDP-N-acetylmuramoyl-L-alanyl-D-glutamate in the cytosol. UDP-N-acetylmuramoyl-L-alanine:D-glutamate ligase(ADP-forming) (EC 6.3.2.9), no gene assigned.
- ATP + L-Alanine + UDP-MurNAc → ADP + Phosphate + H+ + UDP-N-acetylmuramoyl-L-alanine in the cytosol. UDP-N-acetylmuramate:L-alanine ligase (ADP-forming) (EC 6.3.2.8), no gene assigned.